MapMan bin: Chromatin organisation > post-translational histone modification > histone arginine methylation > histone methylase (PRMT1)
Species: Solanum tuberosum
Database: MapMan bin assignment (PLAZA 5.0)
Identifier: 12.3.4.1
Parent bin: Chromatin organisation > post-translational histone modification > histone arginine methylation

Genes assigned to this bin (1):
- LOC102585842 (protein arginine N-methyltransferase 1.1-like)
